Organism: Smittium angustum. Proteins placed by automatic annotation (unreviewed entries).

Sub-pathway: L-tryptophan from chorismate
Step 4 of 5: indole-3-glycerol-phosphate synthase (EC 4.1.1.48); anthranilate synthase (EC 4.1.3.27). Genes: BB558_003707 (A0A2U1J5B9)
  1-(2-carboxyphenylamino)-1-deoxy-D-ribulose 5-phosphate + H(+) = (1S,2R)-1-C-(indol-3-yl)glycerol 3-phosphate + CO2 + H2O [RHEA:23476]
  chorismate + L-glutamine = anthranilate + pyruvate + L-glutamate + H(+) [RHEA:21732]
Step 5 of 5: tryptophan synthase (EC 4.2.1.20). Genes: BB558_007419 (A0A2U1IV16), BB558_003711 (A0A2U1IXV2), BB558_004252 (A0A2U1J3R7)
  (1S,2R)-1-C-(indol-3-yl)glycerol 3-phosphate + L-serine = D-glyceraldehyde 3-phosphate + L-tryptophan + H2O [RHEA:10532]

Not placed at a step:
Other members. Genes: BB558_004425 (A0A2U1J388), BB558_001925 (A0A2U1JA47)

Pathway: L-tryptophan biosynthesis (amino-acid biosynthesis) in Smittium angustum.
